Organism: Homo sapiens

Components:
- CTSE (Cathepsin E, UniProt P14091)
- RBM38 (RNA-binding protein 38, UniProt Q9H0Z9)

hu.MAP: huMAP3_14753.1
Evidence: machine learning method evidence used in automatic assertion (ECO:0008004)

Complex: Predicted complex CTSE-RBM38
Complex Portal accession: CPX-23021